Path2Models BMID000000142228: Fatty acid biosynthesis
Organism: Gordonia sp. KTR9
47 reactions and 20 genes.
The model assigns no subsystems; reactions are grouped by the KEGG pathway of their KEGG reaction, so a group may be only a fragment of its pathway. Arrows are two-way because the pipeline did not curate directions.

1. Acyl-[acyl-carrier-protein],hydrogen-donor:oxygen oxidoreductase (MNXR59480_i), EC 1.14.19.2
   Oleoyl-[acyl-carrier protein] + 2 H2O + an oxidized electron acceptor <=> Octadecanoyl-[acyl-carrier protein] + AH2 + dioxygen  (intracellular)
   Genes: KTR9_2066 or KTR9_3848

2. R07765 (MNXR1839_i), EC 1.3.1.93
   H(+) + NADH(2-) + (2E)-Octadecenoyl-[acp] <=> Octadecanoyl-[acyl-carrier protein] + NAD(+)  (intracellular)
   Genes: KTR9_1925

3. R08163 (MNXR36491_i), EC 3.1.2.14
   stearate + holo-[acyl-carrier protein] <=> Octadecanoyl-[acyl-carrier protein] + H2O  (intracellular)
   Genes: KTR9_1925

4. Butyryl-[acyl-carrier protein]:malonyl-CoA C-acyltransferase(decarboxylating, oxoacyl- and enoyl-reducing) (MNXR1843_i), EC 1.3.1.9, 2.3.1.86
   H(+) + NADH(2-) + But-2-enoyl-[acyl-carrier protein] <=> Butyryl-[acp] + NAD(+)  (intracellular)
   Genes: KTR9_1925

5. butyryl-[acyl-carrier protein]:malonyl-[acyl-carrier-protein] C-acyltransferase (decarboxylating) (MNXR36125_i), EC 2.3.1.179, 2.3.1.180, 2.3.1.41, 2.3.1.85, 2.3.1.86
   CO(2) + 3-Oxohexanoyl-[acp] + holo-[acyl-carrier protein] <=> carboxyacetyl-[acyl-carrier protein] + Butyryl-[acp]  (intracellular)
   Genes: KTR9_1925

6. Butyryl-[acyl-carrier protein]:malonyl-CoA C-acyltransferase(decarboxylating, oxoacyl- and enoyl-reducing and thioester-hydrolysing) (MNXR1844_i), EC 1.3.1.10
   H(+) + But-2-enoyl-[acyl-carrier protein] + NADPH <=> Butyryl-[acp] + NADP(+)  (intracellular)
   Genes: KTR9_1925

7. R07763 (MNXR192_i), EC 1.1.1.100
   H(+) + 3-Oxostearoyl-[acp] + NADPH <=> 3-Hydroxyoctadecanoyl-[acp] + NADP(+)  (intracellular)
   Genes: KTR9_1440 or KTR9_1461 or KTR9_1548 or KTR9_1760 or KTR9_3194 or KTR9_3884 or KTR9_3923 or KTR9_3998 or KTR9_4298 or KTR9_4357 or KTR9_1925

8. R07764 (MNXR148_i), EC 4.2.1.134
   H2O + (2E)-Octadecenoyl-[acp] <=> 3-Hydroxyoctadecanoyl-[acp]  (intracellular)
   Genes: KTR9_1925

9. (3R)-3-Hydroxypalmitoyl-[acyl-carrier-protein]:NADP+ oxidoreductase (MNXR190_i), EC 1.1.1.100, 2.3.1.85, 2.3.1.86
   H(+) + 3-oxopalmitoyl-[acyl-carrier protein] + NADPH <=> (3R)-3-Hydroxypalmitoyl-[acyl-carrier protein] + NADP(+)  (intracellular)
   Genes: KTR9_1440 or KTR9_1461 or KTR9_1548 or KTR9_1760 or KTR9_3194 or KTR9_3884 or KTR9_3923 or KTR9_3998 or KTR9_4298 or KTR9_4357 or KTR9_1925

10. (3R)-3-Hydroxypalmitoyl-[acyl-carrier-protein] hydro-lyase (MNXR146_i), EC 2.3.1.85, 2.3.1.86, 4.2.1.59, 4.2.1.61
   H2O + trans-Hexadec-2-enoyl-[acp] <=> (3R)-3-Hydroxypalmitoyl-[acyl-carrier protein]  (intracellular)
   Genes: KTR9_1925

11. (3R)-3-Hydroxytetradecanoyl-[acyl-carrier-protein]:NADP+ oxidoreductase (MNXR188_i), EC 1.1.1.100, 2.3.1.85, 2.3.1.86
   H(+) + 3-Oxotetradecanoyl-[acp] + NADPH <=> (3R)-3-Hydroxytetradecanoyl-[acyl-carrier protein] + NADP(+)  (intracellular)
   Genes: KTR9_1440 or KTR9_1461 or KTR9_1548 or KTR9_1760 or KTR9_3194 or KTR9_3884 or KTR9_3923 or KTR9_3998 or KTR9_4298 or KTR9_4357 or KTR9_1925

12. (3R)-3-Hydroxypalmitoyl-[acyl-carrier-protein] hydro-lyase (MNXR144_i), EC 2.3.1.85, 2.3.1.86, 4.2.1.59, 4.2.1.61
   H2O + trans-Tetradec-2-enoyl-[acp] <=> (3R)-3-Hydroxytetradecanoyl-[acyl-carrier protein]  (intracellular)
   Genes: KTR9_1925

13. (3R)-3-Hydroxydodecanoyl-[acyl-carrier-protein]:NADP+ oxidoreductase (MNXR186_i), EC 1.1.1.100, 2.3.1.85, 2.3.1.86
   H(+) + 3-Oxododecanoyl-[acp] + NADPH <=> (R)-3-Hydroxydodecanoyl-[acp] + NADP(+)  (intracellular)
   Genes: KTR9_1440 or KTR9_1461 or KTR9_1548 or KTR9_1760 or KTR9_3194 or KTR9_3884 or KTR9_3923 or KTR9_3998 or KTR9_4298 or KTR9_4357 or KTR9_1925

14. (3R)-3-Hydroxybutanoyl-[acyl-carrier-protein] hydro-lyase (MNXR142_i), EC 2.3.1.85, 2.3.1.86, 4.2.1.58, 4.2.1.59, 4.2.1.60, 4.2.1.61
   H2O + trans-Dodec-2-enoyl-[acp] <=> (R)-3-Hydroxydodecanoyl-[acp]  (intracellular)
   Genes: KTR9_1925

15. (3R)-3-Hydroxydecanoyl-[acyl-carrier-protein]:NADP+ oxidoreductase (MNXR185_i), EC 1.1.1.100, 2.3.1.85, 2.3.1.86
   H(+) + 3-Oxodecanoyl-[acp] + NADPH <=> (3R)-3-Hydroxydecanoyl-[acyl-carrier protein] + NADP(+)  (intracellular)
   Genes: KTR9_1440 or KTR9_1461 or KTR9_1548 or KTR9_1760 or KTR9_3194 or KTR9_3884 or KTR9_3923 or KTR9_3998 or KTR9_4298 or KTR9_4357 or KTR9_1925

16. (3R)-3-Hydroxybutanoyl-[acyl-carrier-protein] hydro-lyase (MNXR141_i), EC 2.3.1.85, 2.3.1.86, 4.2.1.58, 4.2.1.59, 4.2.1.60, 4.2.1.61
   H2O + trans-Dec-2-enoyl-[acp] <=> (3R)-3-Hydroxydecanoyl-[acyl-carrier protein]  (intracellular)
   Genes: KTR9_1925

17. (3R)-3-Hydroxyoctanoyl-[acyl-carrier-protein]:NADP+ oxidoreductase (MNXR196_i), EC 1.1.1.100, 2.3.1.85, 2.3.1.86
   H(+) + 3-Oxooctanoyl-[acp] + NADPH <=> (3R)-3-Hydroxyoctanoyl-[acyl-carrier protein] + NADP(+)  (intracellular)
   Genes: KTR9_1440 or KTR9_1461 or KTR9_1548 or KTR9_1760 or KTR9_3194 or KTR9_3884 or KTR9_3923 or KTR9_3998 or KTR9_4298 or KTR9_4357 or KTR9_1925

18. (3R)-3-Hydroxybutanoyl-[acyl-carrier-protein] hydro-lyase (MNXR152_i), EC 2.3.1.85, 2.3.1.86, 4.2.1.58, 4.2.1.59, 4.2.1.61
   H2O + trans-Oct-2-enoyl-[acp] <=> (3R)-3-Hydroxyoctanoyl-[acyl-carrier protein]  (intracellular)
   Genes: KTR9_1925

19. (3R)-3-Hydroxyhexanoyl-[acyl-carrier-protein]:NADP+ oxidoreductase (MNXR195_i), EC 1.1.1.100, 2.3.1.85, 2.3.1.86
   H(+) + 3-Oxohexanoyl-[acp] + NADPH <=> (R)-3-Hydroxyhexanoyl-[acp] + NADP(+)  (intracellular)
   Genes: KTR9_1440 or KTR9_1461 or KTR9_1548 or KTR9_1760 or KTR9_3194 or KTR9_3884 or KTR9_3923 or KTR9_3998 or KTR9_4298 or KTR9_4357 or KTR9_1925

20. (3R)-3-Hydroxybutanoyl-[acyl-carrier-protein] hydro-lyase (MNXR151_i), EC 2.3.1.85, 2.3.1.86, 4.2.1.58, 4.2.1.59
   H2O + trans-Hex-2-enoyl-[acp] <=> (R)-3-Hydroxyhexanoyl-[acp]  (intracellular)
   Genes: KTR9_1925

21. (3R)-3-Hydroxybutanoyl-[acyl-carrier protein]:NADP+ oxidoreductase (MNXR15709_i), EC 1.1.1.100, 2.3.1.85, 2.3.1.86
   H(+) + acetoacetyl-[acyl-carrier protein] + NADPH <=> NADP(+) + (3R)-3-Hydroxybutanoyl-[acyl-carrier protein]  (intracellular)
   Genes: KTR9_1440 or KTR9_1461 or KTR9_1548 or KTR9_1760 or KTR9_3194 or KTR9_3884 or KTR9_3923 or KTR9_3998 or KTR9_4298 or KTR9_4357 or KTR9_1925

22. (3R)-3-Hydroxybutanoyl-[acyl-carrier-protein] hydro-lyase (MNXR7646_i), EC 4.2.1.58, 4.2.1.59
   H2O + But-2-enoyl-[acyl-carrier protein] <=> (3R)-3-Hydroxybutanoyl-[acyl-carrier protein]  (intracellular)
   Genes: KTR9_1925

23. Hexadecanoyl-[acyl-carrier protein:malonyl-CoA C-acyltransferase(decarboxylating, oxoacyl- and enoyl-reducing and thioester-hydrolysing) (MNXR1836_i), EC 1.3.1.10, 2.3.1.85
   H(+) + trans-Hexadec-2-enoyl-[acp] + NADPH <=> NADP(+) + palmitoyl-[acyl-carrier protein]  (intracellular)
   Genes: KTR9_1925

24. R08161 (MNXR60675_i), EC 1.14.19.2
   2 H2O + an oxidized electron acceptor + Hexadecenoyl-[acyl-carrier protein] <=> AH2 + dioxygen + palmitoyl-[acyl-carrier protein]  (intracellular)
   Genes: KTR9_2066 or KTR9_3848

25. Hexadecanoyl-[acyl-carrier protein]:malonyl-CoA C-acyltransferase(decarboxylating, oxoacyl- and enoyl-reducing) (MNXR1835_i), EC 1.3.1.9, 2.3.1.86
   H(+) + NADH(2-) + trans-Hexadec-2-enoyl-[acp] <=> NAD(+) + palmitoyl-[acyl-carrier protein]  (intracellular)
   Genes: KTR9_1925

26. R07762 (MNXR36453_i), EC 2.3.1.179, 2.3.1.199, 2.3.1.41
   CO(2) + 3-Oxostearoyl-[acp] + holo-[acyl-carrier protein] <=> carboxyacetyl-[acyl-carrier protein] + palmitoyl-[acyl-carrier protein]  (intracellular)
   Genes: KTR9_1925

27. Oleoyl-[acyl-carrier protein] hydrolase (MNXR26748_i), EC 2.3.1.85, 3.1.2.14
   H2O + palmitoyl-[acyl-carrier protein] <=> H(+) + palmitate + holo-[acyl-carrier protein]  (intracellular)
   Genes: KTR9_1925

28. acetyl-CoA:[acyl-carrier-protein] S-acetyltransferase (MNXR35617_i), EC 2.3.1.179, 2.3.1.180, 2.3.1.38, 2.3.1.41, 2.3.1.85, 2.3.1.86
   CoA + acetyl-[acyl-carrier protein] <=> acetyl-CoA(4-) + holo-[acyl-carrier protein]  (intracellular)
   Genes: KTR9_2313 or KTR9_1925

29. Acyl-[acyl-carrier-protein]:malonyl-[acyl-carrier-protein] C-acyltransferase (decarboxylating) (MNXR36022_i), EC 2.3.1.179, 2.3.1.180, 2.3.1.41, 2.3.1.85, 2.3.1.86
   acetyl-[acyl-carrier protein] + carboxyacetyl-[acyl-carrier protein] <=> acetoacetyl-[acyl-carrier protein] + CO(2) + holo-[acyl-carrier protein]  (intracellular)
   Genes: KTR9_2313 or KTR9_1925

30. Malonyl-CoA:[acyl-carrier-protein] S-malonyltransferase (MNXR35619_i), EC 2.3.1.0, 2.3.1.39, 2.3.1.85, 2.3.1.86
   CoA + carboxyacetyl-[acyl-carrier protein] <=> malonyl-CoA(5-) + holo-[acyl-carrier protein]  (intracellular)
   Genes: KTR9_3114

31. hexanoyl-[acyl-carrier protein]:malonyl-[acyl-carrier-protein] C-acyltransferase (decarboxylating) (MNXR36126_i), EC 2.3.1.179, 2.3.1.180, 2.3.1.41, 2.3.1.85, 2.3.1.86
   CO(2) + 3-Oxooctanoyl-[acp] + holo-[acyl-carrier protein] <=> carboxyacetyl-[acyl-carrier protein] + Hexanoyl-[acp]  (intracellular)
   Genes: KTR9_1925

32. Hexanoyl-[acyl-carrier protein]:malonyl-CoA C-acyltransferase(decarboxylating, oxoacyl- and enoyl-reducing) (MNXR1845_i), EC 1.3.1.9, 2.3.1.86
   H(+) + NADH(2-) + trans-Hex-2-enoyl-[acp] <=> Hexanoyl-[acp] + NAD(+)  (intracellular)
   Genes: KTR9_1925

33. Hexanoyl-[acyl-carrier protein]:oxoacyl- and enoyl-reducing and thioester-hydrolysing) (MNXR1846_i), EC 1.3.1.10, 2.3.1.85
   H(+) + trans-Hex-2-enoyl-[acp] + NADPH <=> Hexanoyl-[acp] + NADP(+)  (intracellular)
   Genes: KTR9_1925

34. Tetradecanoyl-[acyl-carrier protein]:malonyl-CoA C-acyltransferase(decarboxylating, oxoacyl- and enoyl-reducing and thioester-hydrolysing) (MNXR1832_i), EC 1.3.1.10, 2.3.1.85
   H(+) + trans-Tetradec-2-enoyl-[acp] + NADPH <=> NADP(+) + myristoyl-[acyl-carrier protein]  (intracellular)
   Genes: KTR9_1925

35. Tetradecanoyl-[acyl-carrier protein]:malonyl-[acyl-carrier-protein] C-acyltransferase (decarboxylating) (MNXR36129_i), EC 2.3.1.179, 2.3.1.180, 2.3.1.41, 2.3.1.85, 2.3.1.86
   CO(2) + 3-oxopalmitoyl-[acyl-carrier protein] + holo-[acyl-carrier protein] <=> carboxyacetyl-[acyl-carrier protein] + myristoyl-[acyl-carrier protein]  (intracellular)
   Genes: KTR9_1925

36. Octanoyl-[acyl-carrier protein]:malonyl-[acyl-carrier-protein] C-acyltransferase (decarboxylating) (MNXR36127_i), EC 2.3.1.179, 2.3.1.180, 2.3.1.41, 2.3.1.85, 2.3.1.86
   CO(2) + 3-Oxodecanoyl-[acp] + holo-[acyl-carrier protein] <=> carboxyacetyl-[acyl-carrier protein] + octanoyl-[acyl-carrier protein]  (intracellular)
   Genes: KTR9_1925

37. Decanoyl-[acyl-carrier protein]:malonyl-[acyl-carrier-protein] C-acyltransferase (decarboxylating) (MNXR36128_i), EC 2.3.1.179, 2.3.1.180, 2.3.1.41, 2.3.1.85, 2.3.1.86
   CO(2) + 3-Oxododecanoyl-[acp] + holo-[acyl-carrier protein] <=> decanoyl-[acyl-carrier protein] + carboxyacetyl-[acyl-carrier protein]  (intracellular)
   Genes: KTR9_1925

38. Decanoyl-[acyl-carrier protein]:malonyl-CoA C-acyltransferase(decarboxylating, oxoacyl- and enoyl-reducing) (MNXR1825_i), EC 1.3.1.9, 2.3.1.86
   H(+) + NADH(2-) + trans-Dec-2-enoyl-[acp] <=> decanoyl-[acyl-carrier protein] + NAD(+)  (intracellular)
   Genes: KTR9_1925

39. Decanoyl-[acyl-carrier protein]:malonyl-CoA C-acyltransferase(decarboxylating, oxoacyl- and enoyl-reducing and thioester-hydrolysing) (MNXR1826_i), EC 1.3.1.10, 2.3.1.85
   H(+) + trans-Dec-2-enoyl-[acp] + NADPH <=> decanoyl-[acyl-carrier protein] + NADP(+)  (intracellular)
   Genes: KTR9_1925

40. Dodecanoyl-[acyl-carrier protein]: malonyl-CoA C-acyltransferase(decarboxylating, oxoacyl- and enoyl-reducing and thioester-hydrolysing) (MNXR55309_i), EC 1.3.1.10, 2.3.1.85
   H(+) + trans-Dodec-2-enoyl-[acp] + NADPH <=> NADP(+) + a dodecanoyl-[acp]  (intracellular)
   Genes: KTR9_1925

41. dodecanoyl-[acyl-carrier-protein]:malonyl-[acyl-carrier-protein] C-acyltransferase (decarboxylating) (MNXR54913_i), EC 2.3.1.179, 2.3.1.180, 2.3.1.41, 2.3.1.85, 2.3.1.86
   CO(2) + 3-Oxotetradecanoyl-[acp] + holo-[acyl-carrier protein] <=> carboxyacetyl-[acyl-carrier protein] + a dodecanoyl-[acp]  (intracellular)
   Genes: KTR9_1925

42. Dodecanoyl-[acyl-carrier protein]:malonyl-CoA C-acyltransferase(decarboxylating, oxoacyl- and enoyl-reducing) (MNXR55308_i), EC 1.3.1.9, 2.3.1.86
   H(+) + NADH(2-) + trans-Dodec-2-enoyl-[acp] <=> a dodecanoyl-[acp] + NAD(+)  (intracellular)
   Genes: KTR9_1925

43. Octanoyl-[acyl-carrier protein]:malonyl-CoA C-acyltransferase(decarboxylating, oxoacyl- and enoyl-reducing) (MNXR1847_i), EC 1.3.1.9, 2.3.1.86
   H(+) + NADH(2-) + trans-Oct-2-enoyl-[acp] <=> NAD(+) + octanoyl-[acyl-carrier protein]  (intracellular)
   Genes: KTR9_1925

44. Tetradecanoyl-[acyl-carrier protein]:malonyl-CoA C-acyltransferase(decarboxylating, oxoacyl- and enoyl-reducing) (MNXR1831_i), EC 1.3.1.9, 2.3.1.86
   H(+) + NADH(2-) + trans-Tetradec-2-enoyl-[acp] <=> myristoyl-[acyl-carrier protein] + NAD(+)  (intracellular)
   Genes: KTR9_1925

45. Octanoyl-[acyl-carrier protein]:malonyl-CoA C-acyltransferase(decarboxylating, oxoacyl- and enoyl-reducing and thioester-hydrolysing) (MNXR1848_i), EC 1.3.1.10, 2.3.1.85
   H(+) + trans-Oct-2-enoyl-[acp] + NADPH <=> NADP(+) + octanoyl-[acyl-carrier protein]  (intracellular)
   Genes: KTR9_1925

46. Acetyl-CoA:carbon-dioxide ligase (ADP-forming) (MNXR358_i), EC 6.4.1.2
   H(+) + malonyl-CoA(5-) + ADP + phosphate <=> acetyl-CoA(4-) + ATP + bicarbonate  (intracellular)
   Genes: KTR9_1252 or KTR9_1272 or KTR9_1770

47. Palmitate:CoA ligase (AMP-forming) (MNXR2003_i), EC 6.2.1.12, 6.2.1.3
   diphosphate(3-) + AMP + palmitoyl-CoA <=> palmitate + CoA + ATP  (intracellular)
   Genes: KTR9_1919 or KTR9_3036

Genes: KTR9_2066, KTR9_3848, KTR9_1440, KTR9_1461, KTR9_1548, KTR9_1760, KTR9_3194, KTR9_3884, KTR9_3923, KTR9_3998, KTR9_4298, KTR9_4357, KTR9_1925, KTR9_2313, KTR9_3114, KTR9_1919, KTR9_3036, KTR9_1252, KTR9_1272, KTR9_1770